# Carbon fixation pathways in prokaryotes - Thermus antranikianii
KEGG pathway tant00720
Organism: Thermus antranikianii (Prokaryotes > Bacteria > Deinococcota > Thermus)
Derived from the reference map by orthology, which does not show that the pathway is active here.
Class: Metabolism > Energy metabolism

Carbon fixation is an important pathway for autotrophs living in various environments. Plants and cyanobacteria fix CO2 as organic compounds using solar energy mainly by the reductive pentose phosphate cycle (also called Calvin cycle, Calvin-Benson cycle, or Calvin-Benson-Bassham cycle). There are, at least, five additional carbon fixation pathways known to exist in autotrophic bacteria and archaea, which differ in reducing compounds, energy source, and oxygen sensitivity of enzymes. (i) The reductive citric acid cycle (Arnon-Buchanan cycle) is found in microaerophiles and anaerobes, such as green sulfur bacteria. In one complete turn of this cycle, four molecules of CO2 are fixed by the enzymes that are sensitive to oxygen, resulting in the production of one molecule of oxaloacetate, which is itself an intermediate of the cycle. (ii) The reductive acetyl-CoA pathway (Wood-Ljungdahl pathway) is found in strictly anaerobic bacteria and archaea (Proteobacteria, Planctomycetes, Spirochaetes, and Euryarchaeota), some of which are methane-forming. A bifunctional enzyme, carbon monoxide dehydrogenase/acetyl-CoA synthase, catalyzes the reactions from CO2 to CO and from CO2 to a methyl group, and then to generate acetyl-CoA. (iii) The 3-hydroxypropionate bicycle is found in some green non-sulphur bacteria of the family Chloroflexaceae. In one complete turn of this bicycle, three molecules of bicarbonate are converted into one molecule of pyruvate. In addition, this bicycle provides the secondary benefit of useful intermediates for biosynthesis: acetyl-CoA, glyoxylate, and succinyl-CoA. (iv) The hydroxypropionate-hydroxybutyrate cycle is found in aerobic Crenarchaeota, Acidianus, Metallosphaera, and Sulfolobales. Some of the intermediates and the carboxylation reactions are the same as in the 3-hydroxypropionate bicycle. One complete turn of this cycle generates two molecules of acetyl-CoA, one of which is reutilized in the the cycle and the other is removed for cell material biosynthesis. (v) The dicarboxylate-hydroxybutyrate cycle was named after its intermediates: succinate (a kind of dicarboxylate) and hydroxybutyrate. This cycle has been found only in Ignicoccus hospitals, a strictly anaerobic hyperthermophilic archaea. Recent genome study suggests that this cycle may exist in Desulfurococcales (to which Ignicoccus belongs) and Thermoproteales (a taxon close to the origin of archaea). The first half of the cycle, from acetyl-CoA to succinate-CoA, corresponds to the reductive citric acid cycle and the latter half of the cycle, from succinate-CoA to two molecules of acetyl-CoA, corresponds to the hydroxypropionate-hydroxybutyrate cycle.

## Reductive citrate cycle (Arnon-Buchanan cycle) (module M00173, partly present)
(1) Acetyl-CoA => Pyruvate. 2 Reduced ferredoxin + Acetyl-CoA + CO2 + 2 H+ <=> 2 Oxidized ferredoxin + Pyruvate + CoA (R01196, EC 1.2.7.1, 1.2.7.11). Catalysed by 2-oxoglutarate/2-oxoacid ferredoxin oxidoreductase subunit alpha: KNN15_04510; 2-oxoglutarate/2-oxoacid ferredoxin oxidoreductase subunit beta: KNN15_04515; pyruvate-ferredoxin/flavodoxin oxidoreductase: nifJ (KNN15_11300). Alternatively: Pyruvate + CoA + Oxidized flavodoxin <=> Acetyl-CoA + CO2 + Reduced flavodoxin (R10866, EC 1.2.8.1). Catalysed by pyruvate-ferredoxin/flavodoxin oxidoreductase: nifJ.
(2) Pyruvate => Phosphoenolpyruvate. ATP + Pyruvate + H2O <=> AMP + Phosphoenolpyruvate + Orthophosphate (R00199, EC 2.7.9.2). Catalysed by pyruvate, water dikinase: ppsA (KNN15_02375). Alternatively: ATP + Pyruvate + Orthophosphate <=> AMP + Phosphoenolpyruvate + Diphosphate (R00206, EC 2.7.9.1). Catalysed by pyruvate, orthophosphate dikinase: ppdK (KNN15_10355).
(3) Phosphoenolpyruvate => Oxaloacetate. Orthophosphate + Oxaloacetate <=> H2O + Phosphoenolpyruvate + CO2 (R00345, EC 4.1.1.31). Catalysed by phosphoenolpyruvate carboxylase: KNN15_11710.
(4) Oxaloacetate => (S)-Malate. (S)-Malate + NAD+ <=> Oxaloacetate + NADH + H+ (R00342, EC 1.1.1.37). Catalysed by malate dehydrogenase: KNN15_08515.
(5) (S)-Malate <=> Fumarate. (S)-Malate <=> Fumarate + H2O (R01082, EC 4.2.1.2). Catalysed by fumarate hydratase, class II: fumC (KNN15_09130).
(6) Fumarate <=> Succinate. Quinone + Succinate <=> Hydroquinone + Fumarate (R02164, EC 1.3.5.1). Catalysed by succinate dehydrogenase flavoprotein subunit: KNN15_01000; succinate dehydrogenase iron-sulfur subunit: KNN15_00345, KNN15_00995; succinate dehydrogenase cytochrome b subunit: sdhC (KNN15_01010); succinate dehydrogenase membrane anchor subunit: KNN15_01005.
(7) Succinate => Succinyl-CoA. ATP + Succinate + CoA <=> ADP + Orthophosphate + Succinyl-CoA (R00405, EC 6.2.1.5). Catalysed by succinyl-CoA synthetase alpha subunit: sucD (KNN15_09035); succinyl-CoA synthetase beta subunit: sucC (KNN15_09040).
(8) Succinyl-CoA => 2-Oxoglutarate. 2 Reduced ferredoxin + Succinyl-CoA + CO2 + 2 H+ <=> 2 Oxidized ferredoxin + 2-Oxoglutarate + CoA (R01197, EC 1.2.7.11, 1.2.7.3). Catalysed by 2-oxoglutarate/2-oxoacid ferredoxin oxidoreductase subunit alpha: KNN15_04510; 2-oxoglutarate/2-oxoacid ferredoxin oxidoreductase subunit beta: KNN15_04515.
(9) 2-Oxoglutarate => Isocitrate. Isocitrate + NADP+ <=> 2-Oxoglutarate + CO2 + NADPH + H+ (R00267, EC 1.1.1.42). Catalysed by isocitrate dehydrogenase: icd (KNN15_00810).
(10) Isocitrate => cis-Aconitate. Isocitrate <=> cis-Aconitate + H2O (R01900, EC 4.2.1.3). Catalysed by aconitate hydratase: acnA (KNN15_09370).
(11) cis-Aconitate => Citrate. Citrate <=> cis-Aconitate + H2O (R01325, EC 4.2.1.3). Catalysed by aconitate hydratase: acnA.
(12) Citrate => (3S)-Citryl-CoA. Reaction R01322. No gene is listed for this step.
(13) (3S)-Citryl-CoA => Oxaloacetate + Acetyl-CoA. Reaction R00354. No gene is listed for this step.

## Dicarboxylate-hydroxybutyrate cycle (module M00374, partly present)
(1) Acetyl-CoA => Pyruvate. Reaction R01196 (KNN15_04510, KNN15_04515, nifJ), as in step 1 of module M00173.
(2) Pyruvate => Phosphoenolpyruvate. Reaction R00199 (ppsA), as in step 2 of module M00173.
(3) Phosphoenolpyruvate => Oxaloacetate. Reaction R00345 (KNN15_11710), as in step 3 of module M00173.
(4) Oxaloacetate => (S)-Malate. Reaction R00342 (KNN15_08515), as in step 4 of module M00173.
(5) (S)-Malate <=> Fumarate. Reaction R01082 (fumC), as in step 5 of module M00173.
(6) Fumarate <=> Succinate. Reaction R02164 (KNN15_01000, KNN15_00345, KNN15_00995, sdhC, KNN15_01005), as in step 6 of module M00173.
(7) Succinate => Succinyl-CoA. Reaction R00405 (sucD, sucC), as in step 7 of module M00173.
(8) Succinyl-CoA => Succinate semialdehyde. Reaction R09280. No gene is listed for this step.
(9) Succinate semialdehyde => 4-Hydroxybutanoic acid. 4-Hydroxybutanoic acid + NADP+ <=> Succinate semialdehyde + H+ + NADPH (R09281, EC 1.1.1.-). Catalysed by succinate semialdehyde reductase (NADPH): KNN15_09495.
(10) 4-Hydroxybutanoic acid => 4-Hydroxybutyryl-CoA. Reaction R09279. No gene is listed for this step.
(11) 4-Hydroxybutyryl-CoA => Crotonoyl-CoA. Reaction R10782. No gene is listed for this step.
(12) Crotonoyl-CoA => (S)-3-Hydroxybutanoyl-CoA. Reaction R03026. No gene is listed for this step.
(13) (S)-3-Hydroxybutanoyl-CoA => Acetoacetyl-CoA. Reaction R01975. No gene is listed for this step.
(14) Acetoacetyl-CoA => Acetyl-CoA. 2 Acetyl-CoA <=> CoA + Acetoacetyl-CoA (R00238, EC 2.3.1.9). Catalysed by acetyl-CoA C-acetyltransferase: KNN15_08885, KNN15_09450.

## Further reactions
  Acetyl-CoA => Malonyl-CoA. ATP + Acetyl-CoA + HCO3- <=> ADP + Orthophosphate + Malonyl-CoA (R00742, EC 6.4.1.2). Catalysed by acetyl-CoA carboxylase, biotin carboxylase subunit: accC (KNN15_09920); acetyl-CoA carboxylase carboxyl transferase subunit alpha: KNN15_05855; acetyl-CoA carboxylase carboxyl transferase subunit beta: accD (KNN15_05850); acetyl-CoA carboxylase biotin carboxyl carrier protein: accB (KNN15_09915).
  (S)-Methylmalonyl-CoA => (R)-Methylmalonyl-CoA. (R)-Methylmalonyl-CoA <=> (S)-Methylmalonyl-CoA (R02765, EC 5.1.99.1). Catalysed by methylmalonyl-CoA/ethylmalonyl-CoA epimerase: mce (KNN15_02985).
  (R)-Methylmalonyl-CoA <=> Succinyl-CoA (R00833, EC 5.4.99.2). Catalysed by methylmalonyl-CoA mutase, N-terminal domain: KNN15_08720, KNN15_09650; methylmalonyl-CoA mutase, C-terminal domain: KNN15_09645.
  Formate + Tetrahydrofolate => 10-Formyltetrahydrofolate. Tetrahydrofolate + Formate + ATP <=> ADP + Orthophosphate + 10-Formyltetrahydrofolate (R00943, EC 6.3.4.3). Catalysed by formate--tetrahydrofolate ligase: KNN15_05600.
  10-Formyltetrahydrofolate => 5,10-Methenyltetrahydrofolate. 5,10-Methenyltetrahydrofolate + H2O <=> 10-Formyltetrahydrofolate + H+ (R01655, EC 3.5.4.9). Catalysed by methylenetetrahydrofolate dehydrogenase (NADP+) / methenyltetrahydrofolate cyclohydrolase: KNN15_09935.
  5,10-Methenyltetrahydrofolate => 5,10-Methylenetetrahydrofolate. 5,10-Methylenetetrahydrofolate + NADP+ <=> 5,10-Methenyltetrahydrofolate + NADPH (R01220, EC 1.5.1.5). Catalysed by methylenetetrahydrofolate dehydrogenase (NADP+) / methenyltetrahydrofolate cyclohydrolase: KNN15_09935.
  5,10-Methylenetetrahydrofolate => 5-Methyltetrahydrofolate. 5-Methyltetrahydrofolate + NAD+ <=> 5,10-Methylenetetrahydrofolate + NADH + H+ (R07168, EC 1.5.1.54). Catalysed by methylenetetrahydrofolate reductase (NADH): metF (KNN15_04980).
  Acetate => Acetyl-CoA. ATP + Acetate + CoA <=> AMP + Diphosphate + Acetyl-CoA (R00235, EC 6.2.1.1). Catalysed by acetyl-CoA synthetase: KNN15_08700, KNN15_08705, acs (KNN15_08710), KNN15_09290.
